Hacd2
Organism: Rattus norvegicus (translated from human by orthology)
Evidence: text mining, prediction, high-throughput screens or automatic expansion of pathway diagrams; not curated as such by hand
Identifier: D3ZHG0

Text-mined or predicted regulation:
1. Transcription factors without a cited paper, each regulates transcription of Hacd2: A0A8I5ZMQ8 [ARACNe-GTEx, PAZAR, DoRothEA confidence D]; Ets1, Foxa1, Hnf4a, Prdm14, Runx1, Spi1, Tfap2c [PAZAR, DoRothEA confidence D]